Organism: Confluentibacter flavum. Proteins placed by automatic annotation (unreviewed entries).

Sub-pathway: 7,8-diaminononanoate from 8-amino-7-oxononanoate (SAM route)
Step 1 of 1: adenosylmethionine--8-amino-7-oxononanoate transaminase (EC 2.6.1.62). Genes: bioA (CSW08_05415, A0A2N3HLN4)
  (8S)-8-amino-7-oxononanoate + S-adenosyl-L-methionine = S-adenosyl-4-methylsulfanyl-2-oxobutanoate + (7R,8S)-7,8-diammoniononanoate [RHEA:16861]

Sub-pathway: biotin from 7,8-diaminononanoate
Step 1 of 2: dethiobiotin synthase (EC 6.3.3.3). Genes: bioD (CSW08_05410, A0A2N3HLN2)
  (7R,8S)-7,8-diammoniononanoate + CO2 + ATP = (4R,5S)-dethiobiotin + ADP + phosphate + 3 H(+) [RHEA:15805]
Step 2 of 2: biotin synthase (EC 2.8.1.6). Genes: bioB (CSW08_05425, A0A2N3HLZ8)
  (4R,5S)-dethiobiotin + (sulfur carrier)-SH + 2 reduced [2Fe-2S]-[ferredoxin] + 2 S-adenosyl-L-methionine = (sulfur carrier)-H + biotin + 2 5'-deoxyadenosine + 2 L-methionine + 2 oxidized [2Fe-2S]-[ferredoxin] [RHEA:22060]

Pathway: biotin biosynthesis (cofactor biosynthesis) in Confluentibacter flavum.
